Target: A6JLC6
Organism: Rattus norvegicus (translated from human by orthology)
Evidence: text mining, prediction, high-throughput screens or automatic expansion of pathway diagrams; not curated as such by hand
Identifier: A6JLC6

Text-mined or predicted regulation:
- Jun (Transcription factor Jun) induces transcription of A6JLC6 [ExTRI; PMID 7753624]
- Sp1 (Transcription factor Sp1) induces transcription of A6JLC6 [ExTRI; PMID 19457996]
- Transcription factors without a cited paper, each regulates transcription of A6JLC6: A0A8I5ZMQ8 [PAZAR, DoRothEA confidence D]; Mbd2 [ReMap, DoRothEA confidence D]